MapMan bin: Protein homeostasis > protein quality control > ER Quality Control (ERQC) machinery > BiP chaperone system > nucleotide exchange factor (Grp170)
Species: Lolium perenne
Database: MapMan bin assignment (PLAZA 5.0)
Identifier: 19.1.1.2.5
Parent bin: Protein homeostasis > protein quality control > ER Quality Control (ERQC) machinery > BiP chaperone system

Genes assigned to this bin (1):
- V3.Lp_chr6_0G14398
